Menaquinone biosynthesis in Oceanihabitans sediminis

Class: Quinol/quinone metabolism. Proteins placed by automatic annotation (unreviewed entries).

Sub-pathway: menaquinol from 1,4-dihydroxy-2-naphthoate
Step 1 of 2: 1,4-dihydroxy-2-naphthoate polyprenyltransferase (EC 2.5.1.74). Genes: menA (DU428_07440, A0A368P5T5)
  an all-trans-polyprenyl diphosphate + 1,4-dihydroxy-2-naphthoate + H(+) = a 2-demethylmenaquinol + CO2 + diphosphate [RHEA:26478]
Step 2 of 2: demethylmenaquinone methyltransferase (EC 2.1.1.163). Genes: menG (DU428_05045, A0A368P840)
  a 2-demethylmenaquinol + S-adenosyl-L-methionine = a menaquinol + S-adenosyl-L-homocysteine + H(+) [RHEA:42640]

Not placed at a step:
Member: 2-succinyl-5-enolpyruvyl-6-hydroxy-3-cyclohexene-1-carboxylic-acid synthase (EC 2.2.1.9). Genes: menD (DU428_07465, A0A368P598)
  isochorismate + 2-oxoglutarate + H(+) = 5-enolpyruvoyl-6-hydroxy-2-succinyl-cyclohex-3-ene-1-carboxylate + CO2 [RHEA:25593]
Member: 1,4-dihydroxy-2-naphthoyl-CoA synthase (EC 4.1.3.36). Genes: menB (DU428_07445, A0A368P754)
  2-succinylbenzoyl-CoA + H(+) = 1,4-dihydroxy-2-naphthoyl-CoA + H2O [RHEA:26562]
